One subsystem of AGORA2 Ralstonia sp 5 2 56FAA, a genome-scale metabolic model of Ralstonia sp 5 2 56FAA, version 2.01: 10 reactions and 24 genes.

1. Acetoacetyl Coenzyme A:Acetate Coa-Transferase, EC 6.2.1.16
   Acetoacetate + ATP + CoA => Acetoacetyl-CoA + AMP + Diphosphate  (cytosol)
   Genes: HMPREF0989_RS04735 or (unknown gene and (HMPREF0989_RS13720 or HMPREF0989_RS10565 or HMPREF0989_RS20855 or HMPREF0989_RS07445 or HMPREF0989_RS16535 or HMPREF0989_RS06410 or HMPREF0989_RS04185 or HMPREF0989_RS17970 or HMPREF0989_RS05930 or HMPREF0989_RS08315))

2. Methylmalonyl-CoA mutase, EC 5.4.99.2
   Succinyl-CoA <=> (R)-methylmalonyl-CoA(5-)  (cytosol)
   Genes: HMPREF0989_RS07535

3. Acetate Coenzyme A Ligase (ADP-Forming), EC 6.2.1.13
   ATP + CoA + Propionate => ADP + phosphate + Propanoyl-CoA  (cytosol)
   Genes: HMPREF0989_RS16445 and (HMPREF0989_RS14520 or HMPREF0989_RS16790 or HMPREF0989_RS12950)

4. 2-Methylcitrate Synthase, EC 2.3.3.5
   H2O + Oxaloacetate + Propanoyl-CoA => 2-methylcitrate(3-) + CoA + H+  (cytosol)
   Genes: HMPREF0989_RS13120 or HMPREF0989_RS08925

5. 2-methylcitrate dehydratase, EC 4.2.1.79
   2-methylcitrate(3-) => (Z)-but-2-ene-1,2,3-tricarboxylate + H2O  (cytosol)
   Genes: HMPREF0989_RS13115

6. 2-Methylisocitrate Dehydratase, EC 4.2.1.99
   (Z)-but-2-ene-1,2,3-tricarboxylate + H2O <=> (2S,3R)-3-hydroxybutane-1,2,3-tricarboxylate  (cytosol)
   Genes: HMPREF0989_RS17075

7. methylisocitrate lyase, EC 4.1.3.30
   (2S,3R)-3-hydroxybutane-1,2,3-tricarboxylate <=> Pyruvate + Succinate  (cytosol)
   Genes: HMPREF0989_RS13125 or HMPREF0989_RS17060

8. Phosphate acetyltransferase, EC 2.3.1.8
   phosphate + Propanoyl-CoA => CoA + Propanoyl phosphate  (cytosol)
   Genes: HMPREF0989_RS21540

9. Propionate kinase, EC 2.7.2.1
   ADP + Propanoyl phosphate <=> ATP + Propionate  (cytosol)
   Genes: HMPREF0989_RS21545

10. Acetyl Coenzyme A Synthase (Propionate), EC 6.2.1.17
   ATP + CoA + Propionate => AMP + Propanoyl-CoA + Diphosphate  (cytosol)
   Genes: HMPREF0989_RS16445

Genes: HMPREF0989_RS04735, HMPREF0989_RS13720, HMPREF0989_RS10565, HMPREF0989_RS20855, HMPREF0989_RS07445, HMPREF0989_RS16535, HMPREF0989_RS06410, HMPREF0989_RS04185, HMPREF0989_RS17970, HMPREF0989_RS05930, HMPREF0989_RS08315, HMPREF0989_RS16445, HMPREF0989_RS14520, HMPREF0989_RS16790, HMPREF0989_RS12950, HMPREF0989_RS13115, HMPREF0989_RS13125, HMPREF0989_RS17060, HMPREF0989_RS13120, HMPREF0989_RS08925, HMPREF0989_RS17075, HMPREF0989_RS07535, HMPREF0989_RS21545, HMPREF0989_RS21540

Subsystem: Propanoate metabolism